L-nicotianamine biosynthesis

Organism: Solanum pennellii
Source: SpennelliiCyc enzyme list, placed on PMN pathways by enzyme name (computationally predicted pathway/genome database)

Reaction steps:
1. S-adenosyl-L-methionine => 3 H+ + L-nicotianamine + 3 S-methyl-5'-thioadenosine (EC 2.5.1.43; 2.5.1.43-RXN)
   enzyme: nicotianamine synthase, encoded by Sopen01g044000

Genes (1): Sopen01g044000

Identifier: PWY-5957
Synonyms: NA biosynthesis
Pathway class: Secondary Metabolite Biosynthesis
Evidence in the reference record: experimental
References: PMID 14690510

Summary (from the reference record of this pathway):
L-nicotianamine (NA) is ubiquitous throughout the plant kingdom acting as general chelator and is implicated in the maintenance of Fe homeostasis. Several studies have shown that L-nicotianamine is involved in long distance transport of metal ions and is directly associated with the regulation of metal transfer within cells [PMID 12782722]. L-nicotianamine is present in all plant organs but is never secreted out. Thus, NA has a physiological role in iron-trafficking internally [PMID 10069850]. Studies with transgenic Nicotiana tabacum plants have shown that L-nicotianamine affects flower morphogenesis at very low concentrations, normal flower development requires higher NA concentrations. L-nicotianamine and iron are required for normal flower development [PMID 12782722].
